Organism: Salvia bowleyana
Source: MapMan bin assignment (PLAZA 5.0)

Genes assigned to this bin (2):
- SalBow7G0065
- SalBow7G2869

MapMan bin: Protein translocation > peroxisome > importomer translocation system > receptor export system > Pex1-Pex6 subcomplex > component Pex1
Identifier: 23.4.1.5.1.1
Parent bin: Protein translocation > peroxisome > importomer translocation system > receptor export system > Pex1-Pex6 subcomplex
